Organism: Tardiphaga robiniae. Proteins placed by automatic annotation (unreviewed entries).

Member: long-chain-acyl-CoA dehydrogenase (EC 1.3.8.8); medium-chain acyl-CoA dehydrogenase (EC 1.3.8.7). Genes: fadE (A4A58_06430, A0A168C690)
  a long-chain 2,3-saturated fatty acyl-CoA + oxidized [electron-transfer flavoprotein] + H(+) = a long-chain (2E)-enoyl-CoA + reduced [electron-transfer flavoprotein] [RHEA:17721]
  a medium-chain 2,3-saturated fatty acyl-CoA + oxidized [electron-transfer flavoprotein] + H(+) = a medium-chain (2E)-enoyl-CoA + reduced [electron-transfer flavoprotein] [RHEA:14477]
Member: 3-hydroxyacyl-CoA dehydrogenase (EC 1.1.1.35). Genes: A4A58_27295 (A0A163ZG03), A4A58_24190 (A0A164A445), A4A58_06440 (A0A168C6B5)
  a (3S)-3-hydroxyacyl-CoA + NAD(+) = a 3-oxoacyl-CoA + NADH + H(+) [RHEA:22432]
Other members. Genes: A4A58_11780 (A0A161QNP6), A4A58_10060 (A0A163YNZ6)

Pathway: fatty acid beta-oxidation (lipid metabolism) in Tardiphaga robiniae.
